Pathway: Purine metabolism - Gilliamella apicola
KEGG pathway gap00230
Organism: Gilliamella apicola (Prokaryotes > Bacteria > other Gammaproteobacteria > Gilliamella)
Genes are placed on KEGG's reference pathway by orthology. The organism may not use every step.
Class: Metabolism > Nucleotide metabolism

## De novo purine biosynthesis, PRPP + glutamine => IMP (module M00048, complete in this genome)
(1) 5-Phospho-alpha-D-ribose 1-diphosphate + L-Glutamine => 5-Phosphoribosylamine. 5-Phosphoribosylamine + Diphosphate + L-Glutamate <=> L-Glutamine + 5-Phospho-alpha-D-ribose 1-diphosphate + H2O (R01072, EC 2.4.2.14). Catalysed by amidophosphoribosyltransferase: GAPWK_2343.
(2) 5-Phosphoribosylamine => 5'-Phosphoribosylglycinamide. ATP + 5-Phosphoribosylamine + Glycine <=> ADP + Orthophosphate + 5'-Phosphoribosylglycinamide (R04144, EC 6.3.4.13). Catalysed by phosphoribosylamine---glycine ligase: GAPWK_2006.
(3) 5'-Phosphoribosylglycinamide => 5'-Phosphoribosyl-N-formylglycinamide. Formate + ATP + 5'-Phosphoribosylglycinamide <=> ADP + Orthophosphate + 5'-Phosphoribosyl-N-formylglycinamide (R06974, EC 6.3.1.21). Catalysed by phosphoribosylglycinamide formyltransferase 2: GAPWK_0025.
(4) 5'-Phosphoribosyl-N-formylglycinamide => 2-(Formamido)-N1-(5'-phosphoribosyl)acetamidine. ATP + 5'-Phosphoribosyl-N-formylglycinamide + L-Glutamine + H2O <=> ADP + Orthophosphate + 2-(Formamido)-N1-(5'-phosphoribosyl)acetamidine + L-Glutamate (R04463, EC 6.3.5.3). Catalysed by phosphoribosylformylglycinamidine synthase: GAPWK_0249.
(5) 2-(Formamido)-N1-(5'-phosphoribosyl)acetamidine => Aminoimidazole ribotide. ATP + 2-(Formamido)-N1-(5'-phosphoribosyl)acetamidine <=> ADP + Orthophosphate + Aminoimidazole ribotide (R04208, EC 6.3.3.1). Catalysed by phosphoribosylformylglycinamidine cyclo-ligase: GAPWK_1808.
(6) Aminoimidazole ribotide => 5-Carboxyamino-1-(5-phospho-D-ribosyl)imidazole. ATP + Aminoimidazole ribotide + HCO3- <=> ADP + Orthophosphate + 5-Carboxyamino-1-(5-phospho-D-ribosyl)imidazole (R07404, EC 6.3.4.18). Catalysed by 5-(carboxyamino)imidazole ribonucleotide synthase: GAPWK_0792.
(7) 5-Carboxyamino-1-(5-phospho-D-ribosyl)imidazole <=> 1-(5-Phospho-D-ribosyl)-5-amino-4-imidazolecarboxylate (R07405, EC 5.4.99.18). Catalysed by 5-(carboxyamino)imidazole ribonucleotide mutase: GAPWK_0791.
(8) 1-(5-Phospho-D-ribosyl)-5-amino-4-imidazolecarboxylate <=> 1-(5'-Phosphoribosyl)-5-amino-4-(N-succinocarboxamide)-imidazole. ATP + 1-(5-Phospho-D-ribosyl)-5-amino-4-imidazolecarboxylate + L-Aspartate <=> ADP + Orthophosphate + 1-(5'-Phosphoribosyl)-5-amino-4-(N-succinocarboxamide)-imidazole (R04591, EC 6.3.2.6). Catalysed by phosphoribosylaminoimidazole-succinocarboxamide synthase: GAPWK_1683.
(9) 1-(5'-Phosphoribosyl)-5-amino-4-(N-succinocarboxamide)-imidazole <=> 1-(5'-Phosphoribosyl)-5-amino-4-imidazolecarboxamide. 1-(5'-Phosphoribosyl)-5-amino-4-(N-succinocarboxamide)-imidazole <=> Fumarate + 1-(5'-Phosphoribosyl)-5-amino-4-imidazolecarboxamide (R04559, EC 4.3.2.2). Catalysed by adenylosuccinate lyase: GAPWK_1821.
(10) 1-(5'-Phosphoribosyl)-5-amino-4-imidazolecarboxamide => 1-(5'-Phosphoribosyl)-5-formamido-4-imidazolecarboxamide. 10-Formyltetrahydrofolate + 1-(5'-Phosphoribosyl)-5-amino-4-imidazolecarboxamide <=> Tetrahydrofolate + 1-(5'-Phosphoribosyl)-5-formamido-4-imidazolecarboxamide (R04560, EC 2.1.2.3). Catalysed by phosphoribosylaminoimidazolecarboxamide formyltransferase / IMP cyclohydrolase: GAPWK_2007.
(11) 1-(5'-Phosphoribosyl)-5-formamido-4-imidazolecarboxamide <=> IMP. IMP + H2O <=> 1-(5'-Phosphoribosyl)-5-formamido-4-imidazolecarboxamide (R01127, EC 3.5.4.10). Catalysed by phosphoribosylaminoimidazolecarboxamide formyltransferase / IMP cyclohydrolase: GAPWK_2007.

## Guanine ribonucleotide biosynthesis, IMP => GDP,GTP (module M00050, complete in this genome)
(1) IMP => Xanthosine 5'-phosphate. IMP + NAD+ + H2O <=> Xanthosine 5'-phosphate + NADH + H+ (R01130, EC 1.1.1.205). Catalysed by IMP dehydrogenase: GAPWK_1834.
(2) Xanthosine 5'-phosphate => GMP. ATP + Xanthosine 5'-phosphate + Ammonia <=> AMP + Diphosphate + GMP (R01230, EC 6.3.5.2). Catalysed by GMP synthase (glutamine-hydrolysing): GAPWK_0077, GAPWK_1612. Alternatively: ATP + Xanthosine 5'-phosphate + L-Glutamine + H2O <=> AMP + Diphosphate + GMP + L-Glutamate (R01231, EC 6.3.5.2). Catalysed by GMP synthase (glutamine-hydrolysing): GAPWK_0077, GAPWK_1612.
(3) GMP <=> GDP. ATP + GMP <=> ADP + GDP (R00332, EC 2.7.4.8). Catalysed by guanylate kinase: GAPWK_1828.
(4) GDP <=> GTP. ATP + GDP <=> ADP + GTP (R00330, EC 2.7.4.6). Catalysed by nucleoside-diphosphate kinase: GAPWK_0857.

## Adenine ribonucleotide biosynthesis, IMP => ADP,ATP (module M00049, complete in this genome)
(1) IMP => N6-(1,2-Dicarboxyethyl)-AMP. GTP + IMP + L-Aspartate <=> GDP + Orthophosphate + N6-(1,2-Dicarboxyethyl)-AMP (R01135, EC 6.3.4.4). Catalysed by adenylosuccinate synthase: GAPWK_0024.
(2) N6-(1,2-Dicarboxyethyl)-AMP => AMP. N6-(1,2-Dicarboxyethyl)-AMP <=> Fumarate + AMP (R01083, EC 4.3.2.2). Catalysed by adenylosuccinate lyase: GAPWK_1821.
(3) AMP <=> ADP. ATP + AMP <=> 2 ADP (R00127, EC 2.7.4.3). Catalysed by adenylate kinase: GAPWK_0214.
(4) ADP <=> ATP. ATP + NDP <=> ADP + Nucleoside triphosphate (R00331, EC 2.7.4.6). Catalysed by nucleoside-diphosphate kinase: GAPWK_0857.

## Deoxyribonucleotide biosynthesis, ADP/GDP/CDP/UDP => dATP/dGTP/dCTP/dUTP (module M00053, complete in this genome)
(1) ADP => dADP. dADP + Thioredoxin disulfide + H2O <=> Thioredoxin + ADP (R02017, EC 1.17.4.1). Catalysed by ribonucleoside-diphosphate reductase alpha chain: GAPWK_2267; ribonucleoside-diphosphate reductase beta chain: GAPWK_2268.
(2) dADP <=> dATP. ATP + dADP <=> ADP + dATP (R01137, EC 2.7.4.6). Catalysed by nucleoside-diphosphate kinase: GAPWK_0857.
(3) New starting compound: GDP => dGDP. dGDP + Thioredoxin disulfide + H2O <=> GDP + Thioredoxin (R02019, EC 1.17.4.1). Catalysed by ribonucleoside-diphosphate reductase alpha chain: GAPWK_2267; ribonucleoside-diphosphate reductase beta chain: GAPWK_2268.
(4) dGDP <=> dGTP. ATP + dGDP <=> ADP + dGTP (R01857, EC 2.7.4.6). Catalysed by nucleoside-diphosphate kinase: GAPWK_0857.
(5) New starting compound: CDP => dCDP. dCDP + Thioredoxin disulfide + H2O <=> Thioredoxin + CDP (R02024, EC 1.17.4.1). Catalysed by ribonucleoside-diphosphate reductase alpha chain: GAPWK_2267; ribonucleoside-diphosphate reductase beta chain: GAPWK_2268.
(6) dCDP => dCTP. ATP + dCDP <=> ADP + dCTP (R02326, EC 2.7.4.6). Catalysed by nucleoside-diphosphate kinase: GAPWK_0857.
(7) New starting compound: UDP => dUDP. dUDP + Thioredoxin disulfide + H2O <=> Thioredoxin + UDP (R02018, EC 1.17.4.1). Catalysed by ribonucleoside-diphosphate reductase alpha chain: GAPWK_2267; ribonucleoside-diphosphate reductase beta chain: GAPWK_2268.
(8) dUDP => dUTP. ATP + dUDP <=> ADP + dUTP (R02331, EC 2.7.4.6). Catalysed by nucleoside-diphosphate kinase: GAPWK_0857.

## Adenine ribonucleotide degradation, AMP => Urate (module M00958, partly present)
(1) AMP => IMP. Reaction R00181. No gene is listed for this step.
(2) IMP => Inosine. IMP + H2O <=> Inosine + Orthophosphate (R01126, EC 3.1.3.5). Catalysed by 5'-nucleotidase: GAPWK_1325; 5'/3'-nucleotidase: GAPWK_1871; 5'-nucleotidase / UDP-sugar diphosphatase: UDP-sugar hydrolase (GAPWK_1884).
(3) From the substrate of step 1: AMP => Adenosine. AMP + H2O <=> Adenosine + Orthophosphate (R00183, EC 3.1.3.5). Catalysed by 5'-nucleotidase: GAPWK_1325; 5'/3'-nucleotidase: GAPWK_1871; 5'-nucleotidase / UDP-sugar diphosphatase: UDP-sugar hydrolase.
(4) Adenosine => Inosine. Adenosine + H2O <=> Inosine + Ammonia (R01560, EC 3.5.4.4). Catalysed by adenosine deaminase: GAPWK_1880; purine-nucleoside/S-methyl-5'-thioadenosine phosphorylase / adenosine deaminase: GAPWK_0898.
(5) Inosine <=> Hypoxanthine. Inosine + Orthophosphate <=> Hypoxanthine + alpha-D-Ribose 1-phosphate (R01863, EC 2.4.2.1). Catalysed by purine-nucleoside phosphorylase: GAPWK_0802; purine-nucleoside phosphorylase: GAPWK_1016, GAPWK_1878; purine-nucleoside/S-methyl-5'-thioadenosine phosphorylase / adenosine deaminase: GAPWK_0898; purine/pyrimidine-nucleoside phosphorylase: GAPWK_0170.
(6) Hypoxanthine => Xanthine. Reaction R01768 or R01769. No gene is listed for this step.
(7) Xanthine => Urate. Reaction R02103 or R02107. No gene is listed for this step.

## Guanine ribonucleotide degradation, GMP => Urate (module M00959, partly present)
(1) GMP => Guanosine. GMP + H2O <=> Guanosine + Orthophosphate (R01227, EC 3.1.3.5). Catalysed by 5'-nucleotidase: GAPWK_1325; 5'/3'-nucleotidase: GAPWK_1871; 5'-nucleotidase / UDP-sugar diphosphatase: UDP-sugar hydrolase.
(2) Guanosine <=> Guanine. Guanosine + Orthophosphate <=> Guanine + alpha-D-Ribose 1-phosphate (R02147, EC 2.4.2.1). Catalysed by purine-nucleoside phosphorylase: GAPWK_0802; purine-nucleoside phosphorylase: GAPWK_1016, GAPWK_1878; purine-nucleoside/S-methyl-5'-thioadenosine phosphorylase / adenosine deaminase: GAPWK_0898; purine/pyrimidine-nucleoside phosphorylase: GAPWK_0170.
(3) Guanine => Xanthine. Reaction R01676. No gene is listed for this step.
(4) Xanthine => Urate. Reaction R02103 or R02107. No gene is listed for this step.

## Further reactions
- (S)-Allantoin <=> Allantoate. (S)-Allantoin + H2O <=> Allantoate (R02425, EC 3.5.2.5). Catalysed by allantoinase: GAPWK_2615.
- D-Ribose 5-phosphate => 5-Phospho-alpha-D-ribose 1-diphosphate. ATP + D-Ribose 5-phosphate <=> AMP + 5-Phospho-alpha-D-ribose 1-diphosphate (R01049, EC 2.7.6.1). Catalysed by ribose-phosphate pyrophosphokinase: GAPWK_2212.
- 1-(5'-Phosphoribosyl)-5-amino-4-imidazolecarboxamide <=> 5-Amino-4-imidazolecarboxyamide. 1-(5'-Phosphoribosyl)-5-amino-4-imidazolecarboxamide + Diphosphate <=> 5-Amino-4-imidazolecarboxyamide + 5-Phospho-alpha-D-ribose 1-diphosphate (R04378, EC 2.4.2.7). Catalysed by adenine phosphoribosyltransferase: GAPWK_1530.
- AMP => Adenine. AMP + H2O <=> Adenine + D-Ribose 5-phosphate (R00182, EC 3.2.2.4). Catalysed by pyrimidine/purine-5'-nucleotide nucleosidase: GAPWK_2506.
- Hypoxanthine => IMP. IMP + Diphosphate <=> Hypoxanthine + 5-Phospho-alpha-D-ribose 1-diphosphate (R01132, EC 2.4.2.8). Catalysed by hypoxanthine phosphoribosyltransferase: GAPWK_1051.
- Adenine <=> Deoxyadenosine. Deoxyadenosine + Orthophosphate <=> Adenine + 2-Deoxy-D-ribose 1-phosphate (R02557, EC 2.4.2.1). Catalysed by purine-nucleoside phosphorylase: GAPWK_0802; purine-nucleoside phosphorylase: GAPWK_1016, GAPWK_1878.
- dAMP <=> dADP. ATP + dAMP <=> ADP + dADP (R01547, EC 2.7.4.3). Catalysed by adenylate kinase: GAPWK_0214.
- dAMP <=> Deoxyadenosine. dAMP + H2O <=> Deoxyadenosine + Orthophosphate (R02088, EC 3.1.3.5, 3.1.3.89). Catalysed by 5'-nucleotidase: GAPWK_1325; 5'/3'-nucleotidase: GAPWK_1871; 5'-deoxynucleotidase: GAPWK_0503; 5'-nucleotidase / UDP-sugar diphosphatase: UDP-sugar hydrolase.
- Deoxyadenosine => Deoxyinosine. Deoxyadenosine + H2O <=> Deoxyinosine + Ammonia (R02556, EC 3.5.4.4). Catalysed by adenosine deaminase: GAPWK_1880.
- Deoxyinosine <=> Hypoxanthine. Deoxyinosine + Orthophosphate <=> Hypoxanthine + 2-Deoxy-D-ribose 1-phosphate (R02748, EC 2.4.2.1). Catalysed by purine-nucleoside phosphorylase: GAPWK_0802; purine-nucleoside phosphorylase: GAPWK_1016, GAPWK_1878.
- AMP <=> Adenine. AMP + Diphosphate <=> Adenine + 5-Phospho-alpha-D-ribose 1-diphosphate (R00190, EC 2.4.2.7). Catalysed by adenine phosphoribosyltransferase: GAPWK_1530.
- Inosine => Hypoxanthine. Inosine + H2O <=> Hypoxanthine + D-Ribose (R01770, EC 3.2.2.2). Catalysed by inosine/uridine nucleosidase: GAPWK_2308.
- Adenosine <=> Adenine. Adenosine + Orthophosphate <=> Adenine + alpha-D-Ribose 1-phosphate (R01561, EC 2.4.2.1). Catalysed by purine-nucleoside phosphorylase: GAPWK_0802; purine-nucleoside phosphorylase: GAPWK_1016, GAPWK_1878; purine-nucleoside/S-methyl-5'-thioadenosine phosphorylase / adenosine deaminase: GAPWK_0898; purine/pyrimidine-nucleoside phosphorylase: GAPWK_0170.
- Xanthine => Xanthosine 5'-phosphate. Xanthosine 5'-phosphate + Diphosphate <=> Xanthine + 5-Phospho-alpha-D-ribose 1-diphosphate (R02142, EC 2.4.2.22, 2.4.2.8). Catalysed by hypoxanthine phosphoribosyltransferase: GAPWK_1051; xanthine phosphoribosyltransferase: GAPWK_1366.
- Xanthosine 5'-phosphate => Xanthosine. Xanthosine 5'-phosphate + H2O <=> Xanthosine + Orthophosphate (R02719, EC 3.1.3.5). Catalysed by 5'-nucleotidase: GAPWK_1325; 5'/3'-nucleotidase: GAPWK_1871; 5'-nucleotidase / UDP-sugar diphosphatase: UDP-sugar hydrolase.
- Xanthosine <=> Xanthine. Xanthosine + Orthophosphate <=> Xanthine + alpha-D-Ribose 1-phosphate (R02297, EC 2.4.2.1). Catalysed by purine-nucleoside phosphorylase: GAPWK_0802; purine-nucleoside phosphorylase: GAPWK_1016, GAPWK_1878; purine/pyrimidine-nucleoside phosphorylase: GAPWK_0170.
- Allantoate => (S)-Ureidoglycine. Allantoate + H2O <=> (S)-Ureidoglycine + Ammonia + CO2 (R02423, EC 3.5.3.9). Catalysed by allantoate deiminase: GAPWK_1751.
- (S)-Ureidoglycine => (S)-Ureidoglycolate. (S)-Ureidoglycine + H2O <=> (S)-Ureidoglycolate + Ammonia (R05554, EC 3.5.3.26). Catalysed by (S)-ureidoglycine aminohydrolase: GAPWK_1753.
- (S)-Ureidoglycolate => Oxalureate. (S)-Ureidoglycolate + NAD+ <=> Oxalureate + NADH + H+ (R02935, EC 1.1.1.350). Catalysed by ureidoglycolate dehydrogenase (NAD+): GAPWK_1756.
- Oxalureate => Oxamate + Carbamoyl phosphate. Carbamoyl phosphate + Oxamate <=> Orthophosphate + Oxalureate (R02937, EC 2.1.3.5). Catalysed by oxamate carbamoyltransferase subunit AllF: GAPWK_1750; oxamate carbamoyltransferase subunit AllG: GAPWK_1749; oxamate carbamoyltransferase subunit AllH: GAPWK_1748.
- Carbamoyl phosphate => HCO3- + Ammonia. ATP + Ammonia + HCO3- <=> ADP + Carbamoyl phosphate + H2O (R00150, EC 2.7.2.2). Catalysed by carbamate kinase: GAPWK_1754.
- Oxamate => Oxalate + Ammonia. Oxamate + H2O <=> Oxalate + Ammonia (R11617, EC 3.5.1.126). Catalysed by oxamate amidohydrolase: GAPWK_2629.
- (S)-Ureidoglycolate => Oxalureate. (S)-Ureidoglycolate + NADP+ <=> Oxalureate + NADPH + H+ (R02936, EC 1.1.1.154). Catalysed by ureidoglycolate dehydrogenase (NAD+): GAPWK_1756.
- (S)-Ureidoglycine => Glycine + Oxalureate. (S)-Ureidoglycine + Glyoxylate <=> Glycine + Oxalureate (R10908, EC 2.6.1.112). Catalysed by (S)-ureidoglycine---glyoxylate transaminase: GAPWK_1746.
- P1,P4-Bis(5'-adenosyl)tetraphosphate => ADP. P1,P4-Bis(5'-adenosyl)tetraphosphate + H2O <=> 2 ADP (R00125, EC 3.6.1.41). Catalysed by bis(5'-nucleosyl)-tetraphosphatase (symmetrical): GAPWK_2319.
- ATP => AMP. ATP + H2O <=> AMP + Diphosphate (R00087, EC 3.6.1.9). Catalysed by nucleoside triphosphate diphosphatase: GAPWK_0398.
- ATP => 3',5'-Cyclic AMP. ATP <=> 3',5'-Cyclic AMP + Diphosphate (R00089, EC 4.6.1.1). Catalysed by adenylate cyclase, class 1: GAPWK_2020.
- 3',5'-Cyclic AMP => AMP. 3',5'-Cyclic AMP + H2O <=> AMP (R00191, EC 3.1.4.53). Catalysed by 3',5'-cyclic-AMP phosphodiesterase: GAPWK_2097.
- ATP => dATP. ATP + Formate <=> dATP + CO2 + H2O (R11634, EC 1.1.98.6). Catalysed by ribonucleoside-triphosphate reductase (formate): GAPWK_0265.
- Guanine => GMP. GMP + Diphosphate <=> Guanine + 5-Phospho-alpha-D-ribose 1-diphosphate (R01229, EC 2.4.2.22, 2.4.2.8). Catalysed by hypoxanthine phosphoribosyltransferase: GAPWK_1051; xanthine phosphoribosyltransferase: GAPWK_1366.
- dGTP => dGMP. dGTP + H2O <=> dGMP + Diphosphate (R01855, EC 3.6.1.-). Catalysed by XTP/dITP diphosphohydrolase: GAPWK_0331.
- dGMP <=> Deoxyguanosine. dGMP + H2O <=> Deoxyguanosine + Orthophosphate (R01968, EC 3.1.3.5, 3.1.3.89). Catalysed by 5'-nucleotidase: GAPWK_1325; 5'/3'-nucleotidase: GAPWK_1871; 5'-deoxynucleotidase: GAPWK_0503; 5'-nucleotidase / UDP-sugar diphosphatase: UDP-sugar hydrolase.
- dGMP <=> dGDP. ATP + dGMP <=> ADP + dGDP (R02090, EC 2.7.4.8). Catalysed by guanylate kinase: GAPWK_1828.
- N6-Succino-2-amino-2'-deoxyadenylate => dZMP. N6-Succino-2-amino-2'-deoxyadenylate <=> dZMP + Fumarate (R12851, EC 4.3.2.2). Catalysed by adenylosuccinate lyase: GAPWK_1821.
- dZMP => dZDP. dZMP + ATP <=> dZDP + ADP (R12852, EC 2.7.4.8). Catalysed by guanylate kinase: GAPWK_1828.
- dZDP => dZTP. dZDP + ATP <=> dZTP + ADP (R12853, EC 2.7.4.6). Catalysed by nucleoside-diphosphate kinase: GAPWK_0857.
- Deoxyguanosine <=> Guanine. Deoxyguanosine + Orthophosphate <=> Guanine + 2-Deoxy-D-ribose 1-phosphate (R01969, EC 2.4.2.1). Catalysed by purine-nucleoside phosphorylase: GAPWK_0802; purine-nucleoside phosphorylase: GAPWK_1016, GAPWK_1878.
- dGTP => Deoxyguanosine. dGTP + H2O <=> Deoxyguanosine + Triphosphate (R01856, EC 3.1.5.1). Catalysed by dGTPase: GAPWK_0793.
- GTP => GMP. GTP + H2O <=> GMP + Diphosphate (R00426, EC 3.6.1.9). Catalysed by nucleoside triphosphate diphosphatase: GAPWK_0398.
- GTP => Guanosine 3'-diphosphate 5'-triphosphate. ATP + GTP <=> AMP + Guanosine 3'-diphosphate 5'-triphosphate (R00429, EC 2.7.6.5). Catalysed by GTP pyrophosphokinase: GAPWK_2224; GTP diphosphokinase / guanosine-3',5'-bis(diphosphate) 3'-diphosphatase: GAPWK_0832.
- Guanosine 3'-diphosphate 5'-triphosphate <=> Guanosine 3',5'-bis(diphosphate). Guanosine 3'-diphosphate 5'-triphosphate + H2O <=> Guanosine 3',5'-bis(diphosphate) + Orthophosphate (R03409, EC 3.6.1.11, 3.6.1.40). Catalysed by exopolyphosphatase / guanosine-5'-triphosphate,3'-diphosphate pyrophosphatase: GAPWK_1456.
- Guanosine 3',5'-bis(diphosphate) <=> GDP. Guanosine 3',5'-bis(diphosphate) + H2O <=> GDP + Diphosphate (R00336, EC 3.1.7.2). Catalysed by GTP diphosphokinase / guanosine-3',5'-bis(diphosphate) 3'-diphosphatase: GAPWK_0832.
- GTP => 3',5'-Cyclic GMP. GTP <=> 3',5'-Cyclic GMP + Diphosphate (R00434, EC 4.6.1.1). Catalysed by adenylate cyclase, class 1: GAPWK_2020.
- GTP => dGTP. GTP + Formate <=> dGTP + CO2 + H2O (R11633, EC 1.1.98.6). Catalysed by ribonucleoside-triphosphate reductase (formate): GAPWK_0265.
- IDP <=> ITP. ATP + IDP <=> ADP + ITP (R00722, EC 2.7.4.6). Catalysed by nucleoside-diphosphate kinase: GAPWK_0857.
- ITP => IMP. ITP + H2O <=> IMP + Diphosphate (R00720, EC 3.6.1.66). Catalysed by XTP/dITP diphosphohydrolase: GAPWK_0331; nucleoside triphosphate diphosphatase: GAPWK_0398.
- ADP-ribose => D-Ribose 5-phosphate. ADP-ribose + H2O <=> AMP + D-Ribose 5-phosphate (R01054, EC 3.6.1.13, 3.6.1.-). Catalysed by ADP-ribose diphosphatase: GAPWK_2098.
- alpha-D-Ribose 1-phosphate <=> D-Ribose 5-phosphate (R01057, EC 5.4.2.2, 5.4.2.7). Catalysed by phosphoglucomutase: GAPWK_1832; phosphopentomutase: GAPWK_1877.
- XTP => Xanthosine 5'-phosphate. XTP + H2O <=> Xanthosine 5'-phosphate + Diphosphate (R02720, EC 3.6.1.66). Catalysed by XTP/dITP diphosphohydrolase: GAPWK_0331.
- dIDP <=> dITP. ATP + dIDP <=> ADP + dITP (R03530, EC 2.7.4.6). Catalysed by nucleoside-diphosphate kinase: GAPWK_0857.
- dITP => 2'-Deoxyinosine 5'-phosphate. dITP + H2O <=> 2'-Deoxyinosine 5'-phosphate + Diphosphate (R03531, EC 3.6.1.66). Catalysed by XTP/dITP diphosphohydrolase: GAPWK_0331.
- 2',3'-Cyclic AMP => 3'-AMP. 2',3'-Cyclic AMP + H2O <=> 3'-AMP (R03537, EC 3.1.4.16). Catalysed by 2',3'-cyclic-nucleotide 2'-phosphodiesterase / 3'-nucleotidase: GAPWK_1881.
- 3'-AMP => Adenosine. 3'-AMP + H2O <=> Adenosine + Orthophosphate (R01562, EC 3.1.3.6). Catalysed by 2',3'-cyclic-nucleotide 2'-phosphodiesterase / 3'-nucleotidase: GAPWK_1881; 5'/3'-nucleotidase: GAPWK_1871.
- 2',3'-Cyclic GMP => Guanosine 3'-phosphate. 2',3'-Cyclic GMP + H2O <=> Guanosine 3'-phosphate (R05135, EC 3.1.4.16). Catalysed by 2',3'-cyclic-nucleotide 2'-phosphodiesterase / 3'-nucleotidase: GAPWK_1881.
- Guanosine 3'-phosphate => Guanosine. Guanosine 3'-phosphate + H2O <=> Guanosine + Orthophosphate (R02148, EC 3.1.3.6). Catalysed by 2',3'-cyclic-nucleotide 2'-phosphodiesterase / 3'-nucleotidase: GAPWK_1881; 5'/3'-nucleotidase: GAPWK_1871.
- Sulfate => Adenylyl sulfate. ATP + Sulfate <=> Diphosphate + Adenylyl sulfate (R00529, EC 2.7.7.4). Catalysed by sulfate adenylyltransferase: GAPWK_2647.

## Modules complete in this genome
- De novo purine biosynthesis, PRPP + glutamine => IMP (M00048)
- Adenine ribonucleotide biosynthesis, IMP => ADP,ATP (M00049)
- Guanine ribonucleotide biosynthesis, IMP => GDP,GTP (M00050)
- Deoxyribonucleotide biosynthesis, ADP/GDP/CDP/UDP => dATP/dGTP/dCTP/dUTP (M00053)
- PRPP biosynthesis, ribose-5P => PRPP (M00005)
